One subsystem of 1241982.8 (emmamglass/ProbioticsAndWomensHealth), a genome-scale metabolic model of Chryseobacterium nakagawai: 9 reactions and 14 genes.
The model file names no subsystems; reactions are grouped by the subsystem or pathway that their identifiers have in BiGG, VMH, KEGG or MetaCyc, so a group may be only a fragment of its pathway.
Gene identifiers with a prefix, such as brk:CWS35_14895, appear to be sequence matches in KEGG and can belong to other species.

- (4S,7R)-4-Isopropenyl-7-methyl-2-oxo-oxepanone + H2O → (3S)-6-Hydroxy-3-isopropenyl-heptanoate + H+ in the cytosol. 4-isopropenyl-7-methyloxepan-2-one lactonohydrolase (EC 3.1.1.83), encoded by brk:CWS35_14895 or pmob:HG718_09215 or lmoi:VV02_16325 or mvq:MYVA_4965.
- (+)-Limonene + NADPH + O2 + H+ → Limonene oxide + H2O + NADP in the cytosol. limonene,NADPH:oxygen oxidoreductase (EC 1.14.13.107), encoded by req:REQ_44050 or sesp:BN6_21310 or src:M271_44285.
- Limonene + NADH + O2 + H+ → (4S)-Limonene-1,2-epoxide + H2O + NAD in the cytosol. (S)-limonene,NADH:oxygen oxidoreductase (EC 1.14.13.107), encoded by req:REQ_44050 or sesp:BN6_21310 or src:M271_44285.
- NADH + O2 + H+ + (+)-Limonene → H2O + NAD + Limonene oxide in the cytosol. Limonene 1,2-Monooxygenase (EC 1.14.13.107), encoded by req:REQ_44050 or sesp:BN6_21310 or src:M271_44285.
- NADPH + O2 + H+ + Limonene → H2O + NADP + (4S)-Limonene-1,2-epoxide in the cytosol. (S)-limonene,NADPH:oxygen oxidoreductase (EC 1.14.13.107), encoded by req:REQ_44050 or sesp:BN6_21310 or src:M271_44285.
- cis-2-Methyl-5-isopropylhexa-2,5-dienoyl-CoA + H2O ⇌ 3-Hydroxy-2,6-dimethyl-5-methylene-heptanoyl-CoA in the cytosol. cis-2-Methyl-5-isopropylhexa-2,5-dienoyl-CoA hydro-lyase (EC 4.2.1.17), encoded by lyg:C1N55_15560 or ngv:CDO52_07320.
- trans-2-Methyl-5-isopropylhexa-2,5-dienoyl-CoA + H2O ⇌ 3-Hydroxy-2,6-dimethyl-5-methylene-heptanoyl-CoA in the cytosol. trans-2-Methyl-5-isopropylhexa-2,5-dienoyl-CoA hydro-lyase (EC 4.2.1.17), encoded by lyg:C1N55_15560 or ngv:CDO52_07320.
- Perillyl alcohol + NAD ⇌ Perillaldehyde + NADH + H+ in the cytosol. Perillyl-alcohol:NAD+ oxidoreductase (EC 1.1.1.144), encoded by ag:AAC25032.
- Perillaldehyde + H2O + NAD ⇌ Perillic acid + NADH + 2 H+ in the cytosol. Aldehyde:NAD+ oxidoreductase (EC 1.2.1.3), encoded by bme:BMEII0141 or cnk:EG343_00710 or cnk:EG343_02765 or sld:T261_0279.

Genes: bme:BMEII0141, cnk:EG343_00710, cnk:EG343_02765, sld:T261_0279, brk:CWS35_14895, pmob:HG718_09215, lmoi:VV02_16325, mvq:MYVA_4965, req:REQ_44050, sesp:BN6_21310, src:M271_44285, lyg:C1N55_15560, ngv:CDO52_07320, ag:AAC25032

Subsystem: Limonene and pinene degradation